Pathway: Biosynthesis of type II polyketide products - Actinoplanes sp. SE50
KEGG pathway acts01057
Organism: Actinoplanes sp. SE50 (Prokaryotes > Bacteria > Actinomycetota > Actinoplanes)
Genes are placed on KEGG's reference pathway by orthology. The organism may not use every step.
Class: Metabolism > Metabolism of terpenoids and polyketides

[Reactions]
* Tetracycline => Chlortetracycline. Tetracycline + FADH2 + Cl- + Oxygen + H+ <=> Chlortetracycline + FAD + 2 H2O (R11478, EC 1.14.19.49). Catalysed by tetracycline 7-halogenase / FADH2 O2-dependent halogenase: ACWT_6018.
* FMN => Reduced FMN. Reduced FMN + NAD+ <=> FMN + NADH + H+ (R05705, EC 1.5.1.-). Catalysed by flavin reductase ActVB: ACWT_2056, ACWT_5944.
* 7,9,12-Octaketide intermediate 3 => Octaketide bicyclic intermediate. 7,9,12-Octaketide intermediate 3 <=> Octaketide bicyclic intermediate + H2O (R09305, EC 4.-.-.-). Catalysed by cyclase: ACWT_2832.

[Other genes on the map]
* ACWT_6013: oxidase [K21297; EC 1.5.1.36]
